Pathway: Proximal tubule bicarbonate reclamation - Macrotis lagotis (bilby)
KEGG pathway mlao04964
Organism: Macrotis lagotis (bilby) (Eukaryotes > Animals > Mammals > other Metatheria)
Projected from a reference pathway through KEGG orthologs, so not all of it need apply to this organism.
Only part of this genome's gene assignments is listed here.
Class: Organismal Systems > Excretory system

One of the major tasks of the renal proximal tubule (PT) is to secrete acid into the tubule lumen, thereby reabsorbing approximately 80% of the filtered bicarbonate (HCO3(-)), as well as generating "new HCO3(-)" for regulating blood pH. In the tubular lumen, filtered HCO3(-) combines with H(+) in a reaction catalyzed by CA IV. The CO2 thus produced rapidly diffuses into the tubular cells and is combined with water to produce intracellular H(+) and HCO3(-), catalyzed by soluble cytoplasmic CA II. HCO3(-) is then cotransported with Na(+) into blood via the NBC-1. The intracellular H(+) produced by CA II is secreted into the tubular lumen predominantly via the NHE-3. The PT creates the "new HCO3(-)" by taking glutamine and metabolizing it to two molecules each of NH4(+) and HCO3(-). The NH4(+) is excreted into the tubular lumen, and the HCO3(-) , which is "new HCO3(-) ," is returned to the blood, where it replaces the HCO3(-) lost earlier in the titration of nonvolatile acids.

## Genes
- MDH1 (141502419): malate dehydrogenase [K00025; EC 1.1.1.37]
- GLUD1 (141521046): glutamate dehydrogenase (NAD(P)+) [K00261; EC 1.4.1.3]
- GLS (141507628): glutaminase [K01425; EC 3.5.1.2]
- 141512242: glutaminase [K01425; EC 3.5.1.2]
- GLS2 (141515084): glutaminase [K01425; EC 3.5.1.2]
- FXYD2 (141508298): sodium/potassium-transporting ATPase subunit gamma (FXYD domain-containing ion transport regulator 2) [K01538]
- ATP1A1 (141488450): sodium/potassium-transporting ATPase subunit alpha [K01539; EC 7.2.2.13]
- ATP1A3 (141492025): sodium/potassium-transporting ATPase subunit alpha [K01539; EC 7.2.2.13]
- 141513360: sodium/potassium-transporting ATPase subunit alpha [K01539; EC 7.2.2.13]
- ATP1B4 (141497742): sodium/potassium-transporting ATPase subunit beta [K01540]
- ATP1B1 (141512763): sodium/potassium-transporting ATPase subunit beta [K01540]
- ATP1B2 (141514580): sodium/potassium-transporting ATPase subunit beta [K01540]
- PCK1 (141504926): phosphoenolpyruvate carboxykinase (GTP) [K01596; EC 4.1.1.32]
- PCK2 (141521863): phosphoenolpyruvate carboxykinase (GTP) [K01596; EC 4.1.1.32]
- AQP1 (141496679): aquaporin-1 [K09864]
- SLC9A3 (141502203): solute carrier family 9 (sodium/hydrogen exchanger), member 3 [K12040]
- SLC4A4 (141517437): solute carrier family 4 (sodium bicarbonate cotransporter), member 4 [K13575]
- 141514247: solute carrier family 25 (mitochondrial dicarboxylate transporter), member 10 [K13577]
